EMBL GEMs Arthrospira platensis NIES 39: Alanine and Aspartate Metabolism
Organism: Arthrospira platensis NIES 39
5 reactions and 7 genes.
The model file names no subsystems; reactions are grouped by the subsystem or pathway that their identifiers have in BiGG, VMH, KEGG or MetaCyc, so a group may be only a fragment of its pathway.

1. Alanine racemase, EC 5.1.1.1
   L-Alanine <=> D-Alanine  (cytosol)
   Genes: WP_006616655.1

2. Aspartate semialdehyde dehydrogenase  irreversible, EC 1.2.1.11
   4-Phospho-L-aspartate + H+ + NADPH => L-Aspartate 4-semialdehyde + NADP+ + Phosphate  (cytosol)
   Genes: WP_035736971.1

3. L-asparaginase, EC 3.5.1.38
   L-Asparagine + H2O => L-Aspartate + Ammonium  (cytosol)
   Genes: WP_006619586.1

4. Asparagine synthase (glutamine-hydrolysing), EC 6.3.5.4
   L-Aspartate + ATP + L-Glutamine + H2O => AMP + L-Asparagine + L-Glutamate + H+ + Diphosphate  (cytosol)
   Genes: WP_014277560.1

5. Aspartate transaminase, EC 2.6.1.1
   2-Oxoglutarate + L-Aspartate <=> L-Glutamate + Oxaloacetate  (cytosol)
   Genes: WP_006616646.1 or WP_006617300.1 or WP_014275393.1